Starch and sucrose metabolism - Metamycoplasma faucium
KEGG pathway mfau00500
Organism: Metamycoplasma faucium (Prokaryotes > Bacteria > Mycoplasmatota > Metamycoplasma)
Genes are placed on KEGG's reference pathway by orthology. The organism may not use every step.
Only part of this genome's gene assignments is listed here.
Class: Metabolism > Carbohydrate metabolism

Reactions
- Maltose => D-Glucose. Maltose + H2O <=> 2 D-Glucose (R00028, EC 3.2.1.20). Catalysed by alpha-glucosidase: LQ356_03400.
- Sucrose => D-Glucose + D-Fructose. Sucrose + H2O <=> D-Fructose + D-Glucose (R00801, EC 3.2.1.20). Catalysed by alpha-glucosidase: LQ356_03400.
